Lelliottia_amnigena_S10_bc10__testmultiplegenomes_RAST_fbamodel_SEED_model (TheMEMOLab/SalmonMicrobialGenomeAtlas_SMGA): Peptidoglycan biosynthesis
Organism: Lelliottia amnigena
7 reactions and 5 genes.
The model file names no subsystems; reactions are grouped by the subsystem or pathway that their identifiers have in BiGG, VMH, KEGG or MetaCyc, so a group may be only a fragment of its pathway.

reaction | equation | compartment | EC | gene rule | PMID
rxn03141_c0: UDP-N-acetylmuramoyl-L-alanyl-D-glutamyl-L-lysine:alanyl-D-alanine | ATP + Ala-Ala + UDP-N-acetylmuramoyl-L-alanyl-gamma-D-glutamyl-L-lysine => ADP + Phosphate + H+ + UDPMurAc(oyl-L-Ala-D-gamma-Glu-L-Lys-D-Ala-D-Ala) | cytosol_0 | 6.3.2.10 | Lelliottia_amnigena_S10_bc10__testmultiplegenomes.RAST.CDS.3619 | -
rxn03903_c0: UDPMurAcoyl L Ala D gamma Glu L Lys D Ala D Ala undecaprenyl phosphate phospho N acetylmuramoyl pentapeptide transferase | Undecaprenylphosphate + UDPMurAc(oyl-L-Ala-D-gamma-Glu-L-Lys-D-Ala-D-Ala) <=> UMP + MurAc(oyl-L-Ala-D-gamma-Glu-L-Lys-D-Ala-D-Ala)-diphospho- undecaprenol | cytosol_0 | 2.7.8.13 | Lelliottia_amnigena_S10_bc10__testmultiplegenomes.RAST.CDS.3620 | -
rxn03904_c0: UDP N acetylmuramoyl L alanyl gamma D glutamyl meso 2 6 diaminopimeloyl D alanyl D alanine undecaprenyl phosphate phospho N acetylmuramoyl pentapeptide transferase | Undecaprenylphosphate + UDP-N-acetylmuramoyl-L-alanyl-D-glutamyl-6-carboxy-L-lysyl-D-alanyl- D-alanine <=> UMP + Undecaprenyl-diphospho-N-acetylmuramoyl-L-alanyl-D-glutamyl-meso-2-6-diaminopimeloyl-D-alanyl-D-alanine | cytosol_0 | 2.7.8.13 | Lelliottia_amnigena_S10_bc10__testmultiplegenomes.RAST.CDS.3620 | -
rxn03408_c0: UDP N acetyl D glucosamine undecaprenyl diphospho N acetylmuramoyl L alanyl gamma D glutamyl meso 2 6 diaminopimeloyl D alanyl D alanine 4 beta N acetylglucosaminlytransferase | UDP-N-acetylglucosamine + Undecaprenyl-diphospho-N-acetylmuramoyl-L-alanyl-D-glutamyl-meso-2-6-diaminopimeloyl-D-alanyl-D-alanine <=> UDP + Undecaprenyl-diphospho-N-acetylmuramoyl--N-acetylglucosamine-L-ala-D-glu-meso-2-6-diaminopimeloyl-D-ala-D-ala | cytosol_0 | 2.4.1.227 | Lelliottia_amnigena_S10_bc10__testmultiplegenomes.RAST.CDS.3623 | -
rxn03933_c0: UDP N acetyl D glucosamine N acetyl alpha D muramyloyl L Ala gamma D Glu L Lys D Ala D Ala diphosphoundecaprenol 4 beta N acetylglucosaminlytransferase | UDP-N-acetylglucosamine + MurAc(oyl-L-Ala-D-gamma-Glu-L-Lys-D-Ala-D-Ala)-diphospho- undecaprenol <=> UDP + Undecaprenyl-diphospho-N-acetylmuramoyl-(N-acetylglucosamine)-L-alanyl-gamma-D-glutamyl-L-lysyl-D-alanyl-D-alanine | cytosol_0 | 2.4.1.227 | Lelliottia_amnigena_S10_bc10__testmultiplegenomes.RAST.CDS.3623 | -
rxn03407_c0: Undecaprenyl diphospho N acetylmuramoyl N acetylglucosamine L alanyl gamma D glutamyl L lysyl D alanyl D alanine ammonia ligase ADP forming | ATP + NH3 + Undecaprenyl-diphospho-N-acetylmuramoyl-(N-acetylglucosamine)-L-alanyl-gamma-D-glutamyl-L-lysyl-D-alanyl-D-alanine => ADP + Phosphate + H+ + Undecaprenyl-diphospho-N-acetylmuramoyl-(N-acetylglucosamine)-L-alanyl-D-isoglutaminyl-L-lysyl-D-alanyl-D-alanine | cytosol_0 | 6.3.5.- | Lelliottia_amnigena_S10_bc10__testmultiplegenomes.RAST.CDS.2778 | -
rxn03901_c0: Undecaprenyl-diphosphate phosphohydrolase | H2O + Bactoprenyl diphosphate => Phosphate + 2 H+ + Undecaprenylphosphate | cytosol_0 | 3.6.1.27 | Lelliottia_amnigena_S10_bc10__testmultiplegenomes.RAST.CDS.2042 | -